D-alanine biosynthesis in Glaciihabitans tibetensis

Class: Amino-acid biosynthesis. Proteins placed by automatic annotation (unreviewed entries).

Sub-pathway: D-alanine from L-alanine
Step 1 of 1: alanine racemase (EC 5.1.1.1). Genes: B0I08_106196 (A0A2T0VBM7)
  L-alanine = D-alanine [RHEA:20249]
